CoA synthesis in Faecalibacterium prausnitzii ERR1022279
Subsystem of AGORA2 Faecalibacterium prausnitzii ERR1022279, a genome-scale metabolic model of Faecalibacterium prausnitzii ERR1022279, version 2.01. It holds 8 reactions and 9 genes.

1. acyl-carrier protein synthase (ACPS1), EC 2.7.8.7
   apoprotein + CoA => acyl carrier protein + H+ + adenosine 3,5-bismonophosphate(4-)  (cytosol)
   Genes: ERR1022279.contigs.RAST.CDS.2378

2. 2 dehydropantoate 2 reductase (DPRr), EC 1.1.1.169
   2-Dehydropantoate + H+ + NADPH <=> NADP+ + (R)-Pantoate  (cytosol)
   Genes: ERR1022279.contigs.RAST.CDS.410 or (ERR1022279.contigs.RAST.CDS.1685 or ERR1022279.contigs.RAST.CDS.2933)

3. Pantothenate Kinase (PNTK), EC 2.7.1.33
   ATP + (R)-Pantothenate => D-4-Phosphopantothenate + ADP + H+  (cytosol)
   Genes: ERR1022279.contigs.RAST.CDS.854 or ERR1022279.contigs.RAST.CDS.2046

4. Phosphopantothenate-Cysteine Ligase (PPNCL3), EC 6.3.2.-, 6.3.2.5
   D-4-Phosphopantothenate + ATP + L-cysteine => N-((R)-4-Phosphopantothenoyl)-L-cysteine + AMP + H+ + Diphosphate  (cytosol)
   Genes: ERR1022279.contigs.RAST.CDS.2045

5. Phosphopantothenoylcysteine Decarboxylase (PPCDC), EC 4.1.1.36
   N-((R)-4-Phosphopantothenoyl)-L-cysteine + H+ => CO2 + Pantetheine 4-phosphate  (cytosol)
   Genes: ERR1022279.contigs.RAST.CDS.2045 and ERR1022279.contigs.RAST.CDS.2045

6. Phosphopantetheine Adenylyltransferase (Ec 2.7.7.3) (PTPAT)
   ATP + H+ + Pantetheine 4-phosphate => Dephospho-CoA + Diphosphate  (cytosol)
   Genes: ERR1022279.contigs.RAST.CDS.2619

7. Dephospho Coenzyme A Kinase (DPCOAK), EC 2.7.1.24
   ATP + Dephospho-CoA => ADP + CoA + H+  (cytosol)
   Genes: ERR1022279.contigs.RAST.CDS.2644

8. (R)-4-Phosphopantothenate:L-Cysteine Ligase Ec:6.3.2.5 (r0671)
   D-4-Phosphopantothenate + CTP + L-cysteine => N-((R)-4-Phosphopantothenoyl)-L-cysteine + CMP + H+ + Diphosphate  (cytosol)
   Genes: ERR1022279.contigs.RAST.CDS.2045